EMBL GEMs Acinetobacter defluvii WCHA30: Histidine metabolism
Organism: Acinetobacter defluvii WCHA30
14 reactions and 10 genes.
The model file names no subsystems; reactions are grouped by the subsystem or pathway that their identifiers have in BiGG, VMH, KEGG or MetaCyc, so a group may be only a fragment of its pathway.

reaction | equation | compartment | EC | gene rule | PMID
PRPPS: Phosphoribosylpyrophosphate synthetase | ATP + Alpha-D-Ribose 5-phosphate ⇌ AMP + H+ + 5-Phospho-alpha-D-ribose 1-diphosphate | cytosol | 2.7.6.1 | WP_065993642.1 | -
ATPPRT: ATP phosphoribosyltransferase | ATP + 5-Phospho-alpha-D-ribose 1-diphosphate → Diphosphate + 1-(5-Phosphoribosyl)-ATP | cytosol | 2.4.2.17 | WP_065995427.1 | -
PRATPP: Phosphoribosyl-ATP pyrophosphatase | H2O + 1-(5-Phosphoribosyl)-ATP → H+ + Diphosphate + 1-(5-Phosphoribosyl)-AMP | cytosol | 3.6.1.31 | - | -
PRAMPC: Phosphoribosyl-AMP cyclohydrolase | H2O + 1-(5-Phosphoribosyl)-AMP → 1-(5-Phosphoribosyl)-5-[(5-phosphoribosylamino)methylideneamino]imidazole-4-carboxamide | cytosol | 3.5.4.19 | WP_065994003.1 | -
PRMICI: 1-(5-phosphoribosyl)-5-[(5-phosphoribosylamino)methylideneamino)imidazole-4-carboxamide isomerase | 1-(5-Phosphoribosyl)-5-[(5-phosphoribosylamino)methylideneamino]imidazole-4-carboxamide ⇌ 5-[(5-phospho-1-deoxyribulos-1-ylamino)methylideneamino]-1-(5-phosphoribosyl)imidazole-4-carboxamide | cytosol | 5.3.1.16 | WP_065993836.1 | -
IG3PS: Imidazole-glycerol-3-phosphate synthase | L-Glutamine + 5-[(5-phospho-1-deoxyribulos-1-ylamino)methylideneamino]-1-(5-phosphoribosyl)imidazole-4-carboxamide → 5-Amino-1-(5-Phospho-D-ribosyl)imidazole-4-carboxamide + D-erythro-1-(Imidazol-4-yl)glycerol 3-phosphate + L-Glutamate + H+ | cytosol | 4.1.3.- | WP_065993833.1 and WP_065993841.1 | -
IGPDH: Imidazoleglycerol-phosphate dehydratase | D-erythro-1-(Imidazol-4-yl)glycerol 3-phosphate → H2O + 3-(Imidazol-4-yl)-2-oxopropyl phosphate | cytosol | 4.2.1.19 | WP_065993832.1 | -
HSTPT: Histidinol-phosphate transaminase | L-Glutamate + 3-(Imidazol-4-yl)-2-oxopropyl phosphate → 2-Oxoglutarate + L-Histidinol phosphate | cytosol | 2.6.1.9 | WP_065995424.1 | -
HISTP: Histidinol-phosphatase | H2O + L-Histidinol phosphate → L-Histidinol + Phosphate | cytosol | 3.1.3.15 | - | -
HISTD: Histidinol dehydrogenase | H2O + L-Histidinol + 2 NAD+ → 3 H+ + L-Histidine + 2 NADH | cytosol | 1.1.1.23 | WP_081406159.1 | -
HISDr: Histidase r | L-Histidine → Ammonium + Urocanate | cytosol | 4.3.1.3 | WP_065994432.1 | -
URCN: Urocanase | H2O + Urocanate → 4-Imidazolone-5-propanoate | cytosol | 4.2.1.49 | - | -
4IZ5PPH: 4 Imidazolone 5 propanoate propionase | H2O + 4-Imidazolone-5-propanoate → N-Formimino-L-glutamate | cytosol | - | - | -
NFLGLNH: N Formimino L glutamate formiminohydrolase | H2O + N-Formimino-L-glutamate → L-Glutamate + Formamide | cytosol | - | - | -